Exchange and demand reactions in Sphingobacterium phlebotomi
Subsystem of 2605433.3 (emmamglass/ProbioticsAndWomensHealth), a genome-scale metabolic model of Sphingobacterium phlebotomi. It holds 49 reactions.

Boundary reactions, extracellular, both ways: L-Tryptophan; Tetrathionate; Oxaloacetate; L-Leucine; Cl-; Deoxycytidine; PAN; D-Fructose; BIOT; Folate; L-Tyrosine; Nitrate; Riboflavin; K+; Mn2+; L-Proline; L-Methionine; Pyridoxol; Citrulline; Citrate; Mg; Fe2+; Phosphate; Co2+; Na+; Thiamin; Deoxyadenosine; L-Valine; L-Phenylalanine; Ca2+; L-Glutamate; H2O; H+; Ubiquinol-8; Nitrite; L-Alanine; L-Arginine; L-Asparagine; L-Aspartate; L-Cysteine; L-Glutamine; Glycine; L-Histidine; L-Isoleucine; L-Lysine; L-Serine; L-Threonine; D-Glucose.

Boundary reactions, cytosol, leaves the system: Biomass.